# Protein biosynthesis > organellar translation machinery > mitochondrial ribosome biogenesis > small ribosomal subunit proteome > component *(mS83)

Organism: Solanum tuberosum
Source: MapMan bin assignment (Mercator4 v7, UniTato)

Genes assigned to this bin (1):
- Soltu.DM.07G012740

Identifier: 17.6.1.3.33
Parent bin: Protein biosynthesis > organellar translation machinery > mitochondrial ribosome biogenesis > small ribosomal subunit proteome
